Protein glycosylation in Acidiluteibacter ferrifornacis

Class: Protein modification. Proteins placed by automatic annotation (unreviewed entries).

Other members. Genes: GQN54_05975 (A0A6N9NG92), GQN54_07580 (A0A6N9NLG9)
